MapMan bin: Protein biosynthesis > ribosome biogenesis > rRNA biosynthesis > post-transcriptional rRNA modification > pseudouridylation > H/ACA small nucleolar ribonucleoprotein (snoRNP) rRNA pseudouridylation complex > core component Gar1
Species: Malus domestica
Database: MapMan bin assignment (PLAZA 5.0)
Identifier: 17.1.1.2.2.1.2
Parent bin: Protein biosynthesis > ribosome biogenesis > rRNA biosynthesis > post-transcriptional rRNA modification > pseudouridylation > H/ACA small nucleolar ribonucleoprotein (snoRNP) rRNA pseudouridylation complex

Genes assigned to this bin (2):
- MD05G1045500
- MD00G1189600
